Organism: Marinomonas algicola SM1966, genome GCF_014805825.1 (Gammaproteobacteria); 18 of 23 orthologous groups of one pathway present.

- AroG1, 3-deoxy-D-arabino-heptulosonate 7-phosphate (DAHP) synthase (COG0722; EC 2.5.1.54): IEZ33_RS11685 (WP_191600233.1, 357 aa)
  D-erythrose 4-phosphate + phosphoenolpyruvate + H2O = 7-phospho-2-dehydro-3-deoxy-D-arabino-heptonate + phosphate
- AroG2, 3-deoxy-D-arabino-heptulosonate 7-phosphate (DAHP) synthase (COG3200; EC 2.5.1.54): IEZ33_RS07975 (WP_191603149.1, 448 aa)
  D-erythrose 4-phosphate + phosphoenolpyruvate + H2O = 7-phospho-2-dehydro-3-deoxy-D-arabino-heptonate + phosphate
- AroB, 3-dehydroquinate synthetase (COG0337; EC 4.2.3.4): IEZ33_RS02635 (WP_191602185.1, 363 aa)
  7-phospho-2-dehydro-3-deoxy-D-arabino-heptonate = 3-dehydroquinate + phosphate
- AroQ, 3-dehydroquinate dehydratase (COG0757; EC 4.2.1.10): IEZ33_RS06695 (WP_191602916.1, 149 aa)
  3-dehydroquinate = 3-dehydroshikimate + H2O
- AroE, Shikimate 5-dehydrogenase (COG0169; EC 1.1.1.25): IEZ33_RS00130 (WP_191603474.1, 272 aa), IEZ33_RS16840 (WP_191601168.1, 289 aa)
  shikimate + NADP(+) = 3-dehydroshikimate + NADPH + H(+)
- AroK, Shikimate kinase (COG0703; EC 2.7.1.71): IEZ33_RS02630 (WP_191602184.1, 180 aa)
  shikimate + ATP = 3-phosphoshikimate + ADP + H(+)
- AroA, 5-enolpyruvylshikimate-3-phosphate synthase (COG0128; EC 2.5.1.19): IEZ33_RS06865 (WP_191602949.1, 424 aa), IEZ33_RS12240 (WP_191600334.1, 739 aa)
  3-phosphoshikimate + phosphoenolpyruvate = 5-O-(1-carboxyvinyl)-3-phosphoshikimate + phosphate
- AroC, Chorismate synthase (COG0082; EC 4.2.3.5): IEZ33_RS09230 (WP_191603359.1, 365 aa)
  5-O-(1-carboxyvinyl)-3-phosphoshikimate = chorismate + phosphate
- PheA, Chorismate mutase (COG1605; EC 5.4.99.5): IEZ33_RS12245 (WP_191600335.1, 373 aa)
  chorismate = prephenate
- PheA2, Prephenate dehydratase (COG0077; EC 4.2.1.51): IEZ33_RS06515 (WP_191602880.1, 291 aa), IEZ33_RS12245 (WP_191600335.1, 373 aa)
  prephenate + H(+) = 3-phenylpyruvate + CO2 + H2O
- TyrA, Prephenate dehydrogenase (COG0287; EC 1.3.1.12): IEZ33_RS12240 (WP_191600334.1, 739 aa)
  prephenate + NAD(+) = 3-(4-hydroxyphenyl)pyruvate + CO2 + NADH
- TrpE, Anthranilate/para-aminobenzoate synthases component I (COG0147): IEZ33_RS01790 (WP_191602027.1, 466 aa), IEZ33_RS06740 (WP_191602925.1, 468 aa)
- PabA, Anthranilate/para-aminobenzoate synthase component II (glutamine amidotransferase) (COG0512): IEZ33_RS01795 (WP_191602028.1, 218 aa), IEZ33_RS16130 (WP_191601037.1, 193 aa)
- TrpD, Anthranilate phosphoribosyltransferase glycosyltransferase domain (COG0547; EC 2.4.2.18): IEZ33_RS12015 (WP_191600296.1, 331 aa), IEZ33_RS15935 (WP_191601003.1, 340 aa)
  N-(5-phospho-beta-D-ribosyl)anthranilate + diphosphate = 5-phospho-alpha-D-ribose 1-diphosphate + anthranilate
- TrpF, Phosphoribosylanthranilate isomerase (COG0135; EC 5.3.1.24): IEZ33_RS09420 (WP_191603395.1, 205 aa)
  N-(5-phospho-beta-D-ribosyl)anthranilate = 1-(2-carboxyphenylamino)-1-deoxy-D-ribulose 5-phosphate
- TrpC, Indole-3-glycerol phosphate synthase (COG0134; EC 4.1.1.48): IEZ33_RS15930 (WP_191601002.1, 271 aa)
  1-(2-carboxyphenylamino)-1-deoxy-D-ribulose 5-phosphate + H(+) = (1S,2R)-1-C-(indol-3-yl)glycerol 3-phosphate + CO2 + H2O
- TrpA, Tryptophan synthase alpha chain (COG0159; EC 4.2.1.20): IEZ33_RS01805 (WP_191602030.1, 267 aa), IEZ33_RS09410 (WP_191603393.1, 268 aa)
  (1S,2R)-1-C-(indol-3-yl)glycerol 3-phosphate + L-serine = D-glyceraldehyde 3-phosphate + L-tryptophan + H2O
- TrpB, Tryptophan synthase beta chain (COG0133; EC 4.2.1.20): IEZ33_RS01810 (WP_191602031.1, 418 aa), IEZ33_RS09415 (WP_191603394.1, 403 aa)
  (1S,2R)-1-C-(indol-3-yl)glycerol 3-phosphate + L-serine = D-glyceraldehyde 3-phosphate + L-tryptophan + H2O
Not found in this genome: AroGA (COG2876), AroD (COG0710), AroK2 (COG1685), AroH (COG4401), TrpB2 (COG1350)

Pathway or system: Aromatic amino acid biosynthesis.
